Organism: Candidatus Profftia tarda. Proteins placed by automatic annotation (unreviewed entries).

Sub-pathway: isopentenyl diphosphate from 1-deoxy-D-xylulose 5-phosphate
Step 1 of 6: 1-deoxy-D-xylulose-5-phosphate reductoisomerase (EC 1.1.1.267). Genes: dxr (PROFFT_A_03730, A0A8E4F1F6)
  2-C-methyl-D-erythritol 4-phosphate + NADP(+) = 1-deoxy-D-xylulose 5-phosphate + NADPH + H(+) [RHEA:13717]
Step 2 of 6: 2-C-methyl-D-erythritol 4-phosphate cytidylyltransferase (EC 2.7.7.60). Genes: ispD (PROFFT_A_03000, A0A8E4F045)
  2-C-methyl-D-erythritol 4-phosphate + CTP + H(+) = 4-CDP-2-C-methyl-D-erythritol + diphosphate [RHEA:13429]
Step 3 of 6: 4-(cytidine 5'-diphospho)-2-C-methyl-D-erythritol kinase (EC 2.7.1.148). Genes: ispE (PROFFT_A_06470, A0A8E4GIZ2)
  4-CDP-2-C-methyl-D-erythritol + ATP = 4-CDP-2-C-methyl-D-erythritol 2-phosphate + ADP + H(+) [RHEA:18437]
Step 4 of 6: 2-C-methyl-D-erythritol 2,4-cyclodiphosphate synthase (EC 4.6.1.12). Genes: ispF (PROFFT_A_02990, A0A8E4EYC0)
  4-CDP-2-C-methyl-D-erythritol 2-phosphate = 2-C-methyl-D-erythritol 2,4-cyclic diphosphate + CMP [RHEA:23864]
Step 5 of 6: (E)-4-hydroxy-3-methylbut-2-enyl-diphosphate synthase (flavodoxin) (EC 1.17.7.3). Genes: ispG (PROFFT_A_06280, A0A8E4EYS5)
  (2E)-4-hydroxy-3-methylbut-2-enyl diphosphate + oxidized [flavodoxin] + H2O + 2 H(+) = 2-C-methyl-D-erythritol 2,4-cyclic diphosphate + reduced [flavodoxin] [RHEA:43604]
Step 6 of 6: 4-hydroxy-3-methylbut-2-enyl diphosphate reductase (EC 1.17.7.4). Genes: ispH (PROFFT_A_06400, A0A8E4F0L3)
  isopentenyl diphosphate + 2 oxidized [2Fe-2S]-[ferredoxin] + H2O = (2E)-4-hydroxy-3-methylbut-2-enyl diphosphate + 2 reduced [2Fe-2S]-[ferredoxin] + 2 H(+) [RHEA:24488]
  dimethylallyl diphosphate + 2 oxidized [2Fe-2S]-[ferredoxin] + H2O = (2E)-4-hydroxy-3-methylbut-2-enyl diphosphate + 2 reduced [2Fe-2S]-[ferredoxin] + 2 H(+) [RHEA:24825]

Pathway: isopentenyl diphosphate biosynthesis via DXP pathway (isoprenoid biosynthesis) in Candidatus Profftia tarda.
